Glycogen biosynthesis in Bombyx mandarina

Class: Glycan biosynthesis. Proteins placed by automatic annotation (unreviewed entries).

Member: glycogen(starch) synthase (EC 2.4.1.11). Genes: LOC114246538 (A0A6J2JZ70)
  [(1->4)-alpha-D-glucosyl](n) + UDP-alpha-D-glucose = [(1->4)-alpha-D-glucosyl](n+1) + UDP + H(+) [RHEA:18549]
